A KEGG organism pathway
Organism: Catenulispora acidiphila (Prokaryotes > Bacteria > Actinomycetota > Catenulispora)
Genes are placed on KEGG's reference pathway by orthology. The organism may not use every step.

Reaction sequence 1 (genes listed for only part of it):
Step 1: Chorismate => Anthranilate. Chorismate + Ammonia <=> Anthranilate + Pyruvate + H2O (R00985, EC 4.1.3.27). Catalysed by anthranilate synthase component I: Caci_3667, Caci_5714; anthranilate synthase component II: Caci_3668. Alternatively: Chorismate + L-Glutamine <=> Anthranilate + Pyruvate + L-Glutamate (R00986, EC 4.1.3.27). Catalysed by anthranilate synthase component I: Caci_3667, Caci_5714; anthranilate synthase component II: Caci_3668.
Step 2: Anthranilate <=> N-(5-Phospho-D-ribosyl)anthranilate. N-(5-Phospho-D-ribosyl)anthranilate + Diphosphate <=> Anthranilate + 5-Phospho-alpha-D-ribose 1-diphosphate (R01073, EC 2.4.2.18). Catalysed by anthranilate phosphoribosyltransferase: Caci_1673.
Step 3: N-(5-Phospho-D-ribosyl)anthranilate <=> 1-(2-Carboxyphenylamino)-1-deoxy-D-ribulose 5-phosphate (R03509, EC 5.3.1.24). Catalysed by phosphoribosyl isomerase A: Caci_5725.
Step 4: 1-(2-Carboxyphenylamino)-1-deoxy-D-ribulose 5-phosphate <=> Indoleglycerol phosphate. Reaction R03508. No gene is listed for this step.
Step 5: Indoleglycerol phosphate <=> L-Tryptophan. L-Serine + Indoleglycerol phosphate <=> L-Tryptophan + D-Glyceraldehyde 3-phosphate + H2O (R02722, EC 4.2.1.20). Catalysed by tryptophan synthase alpha chain: Caci_5709; tryptophan synthase beta chain: Caci_5710; tryptophan synthase beta chain: Caci_3675.

Reaction sequence 2 (genes listed for only part of it):
Step 1: Phosphoenolpyruvate + D-Erythrose 4-phosphate => 2-Dehydro-3-deoxy-D-arabino-heptonate 7-phosphate. Phosphoenolpyruvate + D-Erythrose 4-phosphate + H2O <=> 2-Dehydro-3-deoxy-D-arabino-heptonate 7-phosphate + Orthophosphate (R01826, EC 2.5.1.54). Catalysed by 3-deoxy-7-phosphoheptulonate synthase: Caci_6048.
Step 2: 2-Dehydro-3-deoxy-D-arabino-heptonate 7-phosphate => 3-Dehydroquinate. 2-Dehydro-3-deoxy-D-arabino-heptonate 7-phosphate <=> 3-Dehydroquinate + Orthophosphate (R03083, EC 4.2.3.4). Catalysed by 3-dehydroquinate synthase: Caci_2390.
Step 3: 3-Dehydroquinate <=> 3-Dehydroshikimate. 3-Dehydroquinate <=> 3-Dehydroshikimate + H2O (R03084, EC 4.2.1.10). Catalysed by 3-dehydroquinate dehydratase II: Caci_2391.
Step 4: 3-Dehydroshikimate <=> Shikimate. Reaction R02413. No gene is listed for this step.
Step 5: Shikimate => Shikimate 3-phosphate. ATP + Shikimate <=> ADP + Shikimate 3-phosphate (R02412, EC 2.7.1.71). Catalysed by shikimate kinase: Caci_2389.
Step 6: Shikimate 3-phosphate <=> 5-O-(1-Carboxyvinyl)-3-phosphoshikimate. Phosphoenolpyruvate + Shikimate 3-phosphate <=> Orthophosphate + 5-O-(1-Carboxyvinyl)-3-phosphoshikimate (R03460, EC 2.5.1.19). Catalysed by 3-phosphoshikimate 1-carboxyvinyltransferase: Caci_7890.
Step 7: 5-O-(1-Carboxyvinyl)-3-phosphoshikimate => Chorismate. 5-O-(1-Carboxyvinyl)-3-phosphoshikimate <=> Chorismate + Orthophosphate (R01714, EC 4.2.3.5). Catalysed by chorismate synthase: Caci_2388.

Reaction sequence 3:
Step 1: Chorismate <=> Prephenate (R01715, EC 5.4.99.5). Catalysed by chorismate mutase: Caci_7204; chorismate mutase: Caci_1021; chorismate mutase: Caci_2461.
Step 2: Prephenate => Phenylpyruvate. Prephenate <=> Phenylpyruvate + H2O + CO2 (R01373, EC 4.2.1.51). Catalysed by prephenate dehydratase: Caci_0097.
Step 3: Phenylpyruvate <=> L-Phenylalanine. L-Phenylalanine + 2-Oxoglutarate <=> Phenylpyruvate + L-Glutamate (R00694, EC 2.6.1.1). Catalysed by aspartate aminotransferase: Caci_0907.

Reaction sequence 4:
Step 1: Chorismate <=> Prephenate. Reaction R01715 (Caci_7204, Caci_1021, Caci_2461), as in step 1 of reaction sequence 3.
Step 2: Prephenate <=> 3-(4-Hydroxyphenyl)pyruvate. Prephenate + NAD+ <=> 3-(4-Hydroxyphenyl)pyruvate + CO2 + NADH + H+ (R01728, EC 1.3.1.12). Catalysed by prephenate dehydrogenase: Caci_2462.
Step 3: 3-(4-Hydroxyphenyl)pyruvate <=> L-Tyrosine. L-Tyrosine + 2-Oxoglutarate <=> 3-(4-Hydroxyphenyl)pyruvate + L-Glutamate (R00734, EC 2.6.1.1). Catalysed by aspartate aminotransferase: Caci_0907.

Further reactions:
  L-Arogenate => L-Phenylalanine. L-Arogenate <=> L-Phenylalanine + H2O + CO2 (R00691, EC 4.2.1.51). Catalysed by prephenate dehydratase: Caci_0097.
  Indoleglycerol phosphate <=> Indole. Indoleglycerol phosphate <=> Indole + D-Glyceraldehyde 3-phosphate (R02340, EC 4.2.1.20). Catalysed by tryptophan synthase alpha chain: Caci_5709; tryptophan synthase beta chain: Caci_5710; tryptophan synthase beta chain: Caci_3675.
  Indole => L-Tryptophan. L-Serine + Indole <=> L-Tryptophan + H2O (R00674, EC 4.2.1.20). Catalysed by tryptophan synthase alpha chain: Caci_5709; tryptophan synthase beta chain: Caci_5710; tryptophan synthase beta chain: Caci_3675.

The pathway described above: Phenylalanine, tyrosine and tryptophan biosynthesis - Catenulispora acidiphila
KEGG pathway cai00400
Class: Metabolism > Amino acid metabolism

Modules complete in this genome:
  Tryptophan biosynthesis, chorismate => tryptophan (M00023)
